Reactions with no subsystem in Saccharomyces mikatae IFO 1815
Subsystem of Path2Models BMID000000141551, a genome-scale metabolic model of Saccharomyces mikatae IFO 1815. It holds 1 reaction.

1. biomass_reaction
   L-leucine + thymidine 5'-(tetrahydrogen triphosphate) + 9306f077_b6be_4d86_ac76_79b0eeaa4011 + L-proline + L-asparagine + L-glutamic acid + 2'-deoxyadenosine 5'-(tetrahydrogen triphosphate) + L-arginine + L-tryptophan + L-methionine + L-alanine + L-lysine + L-histidine + L-serine + adenosine 5'-(tetrahydrogen triphosphate) + L-Aspartic acid + 2'-deoxyguanosine 5'-(tetrahydrogen triphosphate) + 2'-deoxycytidine 5'-(tetrahydrogen triphosphate) + L-glutamine + L-cysteine + L-valine + L-isoleucine + L-threonine + L-tyrosine + PHENYLALANINE + aminoacetic acid ⇌ biomass  (intracellular)